Organism: Punica granatum
Source: MapMan bin assignment (PLAZA 5.0)

Genes assigned to this bin (2):
- PGR083G1523
- PGR083G2527

MapMan bin: RNA biosynthesis > transcriptional regulation > transcriptional co-regulator (Pirin)
Identifier: 15.5.54
Parent bin: RNA biosynthesis > transcriptional regulation
